Cytoskeleton organisation > microfilament network > actin-membrane compartment interaction > NET-type actin-membrane nexus protein families > actin-binding protein (NET1)
Cucumis sativus L., MapMan bin assignment (PLAZA 5.0)

Identifier: 20.2.5.1.1
Parent bin: Cytoskeleton organisation > microfilament network > actin-membrane compartment interaction > NET-type actin-membrane nexus protein families

Genes assigned to this bin (3):
- CsaV3_2G013610
- CsaV3_3G013000
- CsaV3_7G027820
